Oleoresin monoterpene volatiles biosynthesis

Organism: Manihot esculenta
Source: Plant Reactome R-MES-1119593; GO: monoterpene biosynthetic process (GO:0043693)

Inferred computationally, by protein orthology, from the curated rice pathway; names of forms and residue numbers follow that pathway's proteins.

Parent pathway: Secondary metabolism

Steps:

1. (-)-(4S)-limonene synthase
Equation: GPP -> (-)-limonene + PPi
Location: plastid stroma
Enzyme or catalyst: LOC110629651, (4S)-limonene synthase activity (EC 4.2.3.16)
Where:
  GPP = geranyl diphosphate
  (-)-limonene = (4S)-limonene

Members (1): LOC110629651